# Enpp6
Organism: Mus musculus (translated from human by orthology)
Identifier: Q8BGN3
Protein name: Glycerophosphocholine cholinephosphodiesterase ENPP6

Regulation collected from pathway and interaction resources:
Foxp3 (Forkhead box protein P3) regulates transcription of Enpp6 [HTRIdb; PMID 20554955]